EMBL GEMs Rubrimonas cliftonensis DSM 15345: Fatty Acid Degradation
Organism: Rubrimonas cliftonensis DSM 15345
3 reactions and 4 genes.
The model file names no subsystems; reactions are grouped by the subsystem or pathway that their identifiers have in BiGG, VMH, KEGG or MetaCyc, so a group may be only a fragment of its pathway.

reaction | equation | compartment | EC | gene rule | PMID
ACOAD1: Acyl-CoA dehydrogenase (butanoyl-CoA) | Crotonoyl-CoA + H+ + NADH -> Butanoyl-CoA + NAD+ | cytosol | 1.3.99.2 | WP_093247603.1 or WP_093251886.1 | -
ACOAD2: Acyl-CoA dehydrogenase (hexanoyl-CoA) | H+ + Trans-Hex-2-enoyl-CoA + NADH -> Hexanoyl-CoA (n-C6:0CoA) + NAD+ | cytosol | 1.3.1.44 | WP_093247603.1 | -
FACOAL140: Fatty acid  CoA ligase  tetradecanoate | ATP + CoA + Tetradecanoate (n-C14:0) -> AMP + Diphosphate + Tetradecanoyl-CoA (n-C14:0CoA) | cytosol | - | WP_093248858.1 or WP_093250089.1 | -